phosphatidylcholine biosynthesis IV

Organism: Amborella trichopoda
Source: AmborellaCyc enzyme list, placed on PMN pathways by enzyme name (computationally predicted pathway/genome database)

Steps:
1. S-adenosyl-L-methionine + O-phosphoethanolamine => H+ + S-adenosyl-L-homocysteine + N-methylethanolamine phosphate (EC 2.1.1.103; 2.1.1.103-RXN)
   enzyme: phosphoethanolamine N-methyltransferase, encoded by V1.0_SCAFFOLD00038.10, V1.0_SCAFFOLD00007.282, V1.0_SCAFFOLD00174.18
2. S-adenosyl-L-methionine + N-methylethanolamine phosphate => H+ + N-dimethylethanolamine phosphate + S-adenosyl-L-homocysteine (EC 2.1.1.103; RXN-5642)
   no enzyme is linked to this step in the database
3. H+ + N-dimethylethanolamine phosphate + CTP => CDP-N-dimethylethanolamine + diphosphate (EC 2.7.7; RXN4FS-3)
   no enzyme is linked to this step in the database
4. CDP-N-dimethylethanolamine + a 1,2-diacyl-sn-glycerol => a phosphatidyl-N-dimethylethanolamine + CMP + H+ (EC 2.7.8; RXN4FS-4)
   no enzyme is linked to this step in the database
5. S-adenosyl-L-methionine + a phosphatidyl-N-dimethylethanolamine => a phosphatidylcholine + S-adenosyl-L-homocysteine + H+ (EC 2.1.1.71; RXN4FS-2)
   no enzyme is linked to this step in the database

Genes (3): V1.0_SCAFFOLD00038.10, V1.0_SCAFFOLD00007.282, V1.0_SCAFFOLD00174.18

Identifier: PWY4FS-4
Pathway class: Phosphatidylcholine Biosynthesis
Evidence in the reference record: experimental
References: PMID 7998981, 16666464, 16666397

Summary (from the reference record of this pathway):
Phosphatidylcholine is one of the major constituents of membrane phospholipids (see superpathway of phospholipid biosynthesis II (plants)). The phosphatidylcholine biosynthetic pathways vary among different organisms. There are at least four alternative routes have been reported in plants. Two additional routes were reported in animals[PMID 438165] and bacteria[PMID 10858449]. 1) The Kennedy pathway (phosphatidylcholine biosynthesis I) depends on choline kinase and on the availability of choline. 2) The second pathway (phosphatidylcholine biosynthesis II) depends on three consecutive N-methylation steps that are carried out on phospho-bases, phosphoethanolamine, phospho-N-methylethanolamine, and phospho-N-dimethylethanolamine. 3) The third pathway (phosphatidylcholine biosynthesis IV) depends on an initial N-methylation with phospho-base phosphoethanolamine, and followed by two downstream N-methylations on phosphatidyl-bases, phosphatidyl-N-methylethanolamine and phosphatidyl-N-dimethylethanolamine. In plants, phosphatidyl-N-methylethanolamine is believed to be derived from CDP-methylethanolamine, whereas in animals, it is a direct methylation product from phosphatidylethanolamine[PMID 438165]. 4) The forth pathway (depicted here) depends on two N-methylations with phospho-base phosphoethanolamine and phospho-N-methylethanolamine, followed by a downstream N-methylation on phosphatidyl-base phosphatidyl-N-dimethylethanolamine. Radio tracer experiments with crude cell extracts suggested such a pathway in carrot[PMID 16666464] and in olive[PMID 7998981].
